Thiamine diphosphate biosynthesis in Trichoderma atroviride IMI 206040

Class: Cofactor biosynthesis. Proteins placed by automatic annotation (unreviewed entries).

Sub-pathway: thiamine diphosphate from thiamine
Step 1 of 1: thiamine diphosphokinase (EC 2.7.6.2). Genes: TRIATDRAFT_299724 (G9NV90)
  thiamine + ATP = thiamine diphosphate + AMP + H(+) [RHEA:11576]

Sub-pathway: thiamine phosphate from 4-amino-2-methyl-5-diphosphomethylpyrimidine and 4-methyl-5-(2-phosphoethyl)-thiazole
Step 1 of 1: thiamine phosphate synthase (EC 2.5.1.3); hydroxyethylthiazole kinase (EC 2.7.1.50). Genes: TRIATDRAFT_227661 (G9P4P7)
  2-[(2R,5Z)-2-carboxy-4-methylthiazol-5(2H)-ylidene]ethyl phosphate + 4-amino-2-methyl-5-(diphosphooxymethyl)pyrimidine + 2 H(+) = thiamine phosphate + CO2 + diphosphate [RHEA:47844]
  2-(2-carboxy-4-methylthiazol-5-yl)ethyl phosphate + 4-amino-2-methyl-5-(diphosphooxymethyl)pyrimidine + 2 H(+) = thiamine phosphate + CO2 + diphosphate [RHEA:47848]
  4-methyl-5-(2-phosphooxyethyl)-thiazole + 4-amino-2-methyl-5-(diphosphooxymethyl)pyrimidine + H(+) = thiamine phosphate + diphosphate [RHEA:22328]
  5-(2-hydroxyethyl)-4-methylthiazole + ATP = 4-methyl-5-(2-phosphooxyethyl)-thiazole + ADP + H(+) [RHEA:24212]

Not placed at a step:
Member. Genes: TRIATDRAFT_300248 (G9NZC8)
  N(6)-(pyridoxal phosphate)-L-lysyl-[4-amino-5-hydroxymethyl-2-methylpyrimidine phosphate synthase] + L-histidyl-[4-amino-5-hydroxymethyl-2-methylpyrimidine phosphate synthase] + 2 Fe(3+) + 4 H2O = L-lysyl-[4-amino-5-hydroxymethyl-2-methylpyrimidine phosphate synthase] + (2S)-2-amino-5-hydroxy-4-oxopentanoyl-[4-amino-5-hydroxymethyl-2-methylpyrimidine phosphate synthase] + 4-amino-2-methyl-5-(phosphooxymethyl)pyrimidine + 3-oxopropanoate + 2 Fe(2+) + 2 H(+) [RHEA:65756]
